Organism: Spirodela polyrhiza
Source: MapMan bin assignment (PLAZA 5.0)

Genes assigned to this bin (1):
- Spipo4G0114100

MapMan bin: Solute transport > channels > fluoride anion export channel (FEX)
Identifier: 24.3.16
Parent bin: Solute transport > channels
